Cell cycle organisation > mitosis and meiosis > meiotic recombination > meiotic crossover > FIGL1-FLIP meiotic crossover regulator complex
Fragaria vesca, MapMan bin assignment (PLAZA 5.0)

Identifier: 13.3.5.5.5
Parent bin: Cell cycle organisation > mitosis and meiosis > meiotic recombination > meiotic crossover
Child terms with annotated genes: Cell cycle organisation > mitosis and meiosis > meiotic recombination > meiotic crossover > FIGL1-FLIP meiotic crossover regulator complex > ATPase component FIGL1 (1); Cell cycle organisation > mitosis and meiosis > meiotic recombination > meiotic crossover > FIGL1-FLIP meiotic crossover regulator complex > component FLIP (1)

Cell cycle organisation > mitosis and meiosis > meiotic recombination > meiotic crossover > FIGL1-FLIP meiotic crossover regulator complex > ATPase component FIGL1 (1):
- FvH4_6g53320

Cell cycle organisation > mitosis and meiosis > meiotic recombination > meiotic crossover > FIGL1-FLIP meiotic crossover regulator complex > component FLIP (1):
- FvH4_4g05680
